Pathway: Folate biosynthesis - Rugositalea oryzae
KEGG pathway rhz00790
Organism: Rugositalea oryzae (Prokaryotes > Bacteria > Alphaproteobacteria > Rugositalea)
Derived from the reference map by orthology, which does not show that the pathway is active here.
Class: Metabolism > Metabolism of cofactors and vitamins

[Tetrahydrofolate biosynthesis, GTP => THF (module M00126, complete in this genome)]
1. GTP => Formamidopyrimidine nucleoside triphosphate. GTP + H2O <=> Formamidopyrimidine nucleoside triphosphate (R00428, EC 3.5.4.16). Catalysed by GTP cyclohydrolase IA: RHPLAN_20000, RHPLAN_39620, RHPLAN_42760.
2. Formamidopyrimidine nucleoside triphosphate => 2,5-Diaminopyrimidine nucleoside triphosphate. Formamidopyrimidine nucleoside triphosphate + H2O <=> 2,5-Diaminopyrimidine nucleoside triphosphate + Formate (R05046, EC 3.5.4.16). Catalysed by GTP cyclohydrolase IA: RHPLAN_20000, RHPLAN_39620, RHPLAN_42760.
3. 2,5-Diaminopyrimidine nucleoside triphosphate <=> 2,5-Diamino-6-(5'-triphosphoryl-3',4'-trihydroxy-2'-oxopentyl)-amino-4-oxopyrimidine (R05048, EC 3.5.4.16). Catalysed by GTP cyclohydrolase IA: RHPLAN_20000, RHPLAN_39620, RHPLAN_42760.
4. 2,5-Diamino-6-(5'-triphosphoryl-3',4'-trihydroxy-2'-oxopentyl)-amino-4-oxopyrimidine => 7,8-Dihydroneopterin 3'-triphosphate. 7,8-Dihydroneopterin 3'-triphosphate + H2O <=> 2,5-Diamino-6-(5'-triphosphoryl-3',4'-trihydroxy-2'-oxopentyl)-amino-4-oxopyrimidine (R04639, EC 3.5.4.16). Catalysed by GTP cyclohydrolase IA: RHPLAN_20000, RHPLAN_39620, RHPLAN_42760.
5. 7,8-Dihydroneopterin 3'-triphosphate => Dihydroneopterin phosphate. Reaction R04638. No gene is listed for this step.
6. Dihydroneopterin phosphate => 7,8-Dihydroneopterin. Reaction R04621. No gene is listed for this step.
Alternative to steps 5-6: 7,8-Dihydroneopterin 3'-triphosphate => 7,8-Dihydroneopterin. 7,8-Dihydroneopterin 3'-triphosphate + 3 H2O <=> 7,8-Dihydroneopterin + 3 Orthophosphate (R04620, EC 3.1.3.1). Catalysed by alkaline phosphatase: RHPLAN_11440; alkaline phosphatase D: RHPLAN_11450, RHPLAN_14750, RHPLAN_47460.
7. 7,8-Dihydroneopterin => 6-(Hydroxymethyl)-7,8-dihydropterin. 7,8-Dihydroneopterin <=> Glycolaldehyde + 6-(Hydroxymethyl)-7,8-dihydropterin (R03504, EC 4.1.2.25). Catalysed by 7,8-dihydroneopterin aldolase/epimerase/oxygenase: RHPLAN_29000.
8. 6-(Hydroxymethyl)-7,8-dihydropterin => 6-Hydroxymethyl-7,8-dihydropterin diphosphate. ATP + 6-(Hydroxymethyl)-7,8-dihydropterin <=> AMP + 6-Hydroxymethyl-7,8-dihydropterin diphosphate (R03503, EC 2.7.6.3). Catalysed by 2-amino-4-hydroxy-6-hydroxymethyldihydropteridine diphosphokinase: RHPLAN_28990.
9. From the product of step 7: 6-(Hydroxymethyl)-7,8-dihydropterin => Dihydropteroate. 6-(Hydroxymethyl)-7,8-dihydropterin + 4-Aminobenzoate <=> Dihydropteroate + H2O (R03066, EC 2.5.1.15). Catalysed by dihydropteroate synthase: RHPLAN_29010.
10. From the product of step 8: 6-Hydroxymethyl-7,8-dihydropterin diphosphate => Dihydropteroate. 6-Hydroxymethyl-7,8-dihydropterin diphosphate + 4-Aminobenzoate <=> Diphosphate + Dihydropteroate (R03067, EC 2.5.1.15). Catalysed by dihydropteroate synthase: RHPLAN_29010.
11. Dihydropteroate => Dihydrofolate. ATP + Dihydropteroate + L-Glutamate <=> ADP + Orthophosphate + Dihydrofolate (R02237, EC 6.3.2.12, 6.3.2.17). Catalysed by dihydrofolate synthase / folylpolyglutamate synthase: RHPLAN_03520.
12. Dihydrofolate <=> Tetrahydrofolate. Tetrahydrofolate + NAD+ <=> Dihydrofolate + NADH + H+ (R00936, EC 1.5.1.3). Catalysed by dihydrofolate reductase: RHPLAN_57500. Alternatively: Tetrahydrofolate + NADP+ <=> Dihydrofolate + NADPH + H+ (R00939, EC 1.5.1.3). Catalysed by dihydrofolate reductase: RHPLAN_57500.

[PreQ1 biosynthesis, GTP => 7-Aminomethyl-7-deazaguanine (module M00988, complete in this genome)]
1. GTP => Formamidopyrimidine nucleoside triphosphate. Reaction R00428 (RHPLAN_20000, RHPLAN_39620, RHPLAN_42760), as in step 1 of module M00126.
2. Formamidopyrimidine nucleoside triphosphate => 2,5-Diaminopyrimidine nucleoside triphosphate. Reaction R05046 (RHPLAN_20000, RHPLAN_39620, RHPLAN_42760), as in step 2 of module M00126.
3. 2,5-Diaminopyrimidine nucleoside triphosphate => 2,5-Diamino-6-(5'-triphosphoryl-3',4'-trihydroxy-2'-oxopentyl)-amino-4-oxopyrimidine. Reaction R05048 (RHPLAN_20000, RHPLAN_39620, RHPLAN_42760), as in step 3 of module M00126.
4. 2,5-Diamino-6-(5'-triphosphoryl-3',4'-trihydroxy-2'-oxopentyl)-amino-4-oxopyrimidine => 7,8-Dihydroneopterin 3'-triphosphate. Reaction R04639 (RHPLAN_20000, RHPLAN_39620, RHPLAN_42760), as in step 4 of module M00126.
5. 7,8-Dihydroneopterin 3'-triphosphate => 6-Carboxy-5,6,7,8-tetrahydropterin. 7,8-Dihydroneopterin 3'-triphosphate + H2O <=> 6-Carboxy-5,6,7,8-tetrahydropterin + Acetaldehyde + Triphosphate (R09959, EC 4.1.2.50). Catalysed by 6-pyruvoyltetrahydropterin/6-carboxytetrahydropterin synthase: RHPLAN_37990.
6. 6-Carboxy-5,6,7,8-tetrahydropterin => 7-Carboxy-7-carbaguanine. 6-Carboxy-5,6,7,8-tetrahydropterin <=> 7-Carboxy-7-carbaguanine + Ammonia (R10002, EC 4.3.99.3). Catalysed by 7-carboxy-7-deazaguanine synthase: RHPLAN_38000.
7. 7-Carboxy-7-carbaguanine => 7-Cyano-7-carbaguanine. 2 ATP + Ammonia + 7-Carboxy-7-carbaguanine <=> 2 AMP + 2 Diphosphate + 7-Cyano-7-carbaguanine (R09978, EC 6.3.4.20). Catalysed by 7-cyano-7-deazaguanine synthase: RHPLAN_40860.
8. 7-Cyano-7-carbaguanine => 7-Aminomethyl-7-carbaguanine. 7-Aminomethyl-7-carbaguanine + 2 NADP+ <=> 7-Cyano-7-carbaguanine + 2 NADPH + 2 H+ (R07605, EC 1.7.1.13). Catalysed by 7-cyano-7-deazaguanine reductase: RHPLAN_39460.

[Molybdenum cofactor biosynthesis, GTP => molybdenum cofactor (module M00880, complete in this genome)]
1. GTP => (8S)-3',8-Cyclo-7,8-dihydroguanosine 5'-triphosphate. GTP + S-Adenosyl-L-methionine + Reduced acceptor <=> (8S)-3',8-Cyclo-7,8-dihydroguanosine 5'-triphosphate + 5'-Deoxyadenosine + L-Methionine + Acceptor (R09394, EC 4.1.99.22). Catalysed by GTP 3',8-cyclase: RHPLAN_31250.
2. (8S)-3',8-Cyclo-7,8-dihydroguanosine 5'-triphosphate => Precursor Z. (8S)-3',8-Cyclo-7,8-dihydroguanosine 5'-triphosphate + H2O <=> Precursor Z + Diphosphate (R11372, EC 4.6.1.17). Catalysed by cyclic pyranopterin monophosphate synthase: RHPLAN_39250.
3. Precursor Z => Molybdopterin. Precursor Z + 2 Thiocarboxy-[sulfur-carrier protein] <=> Molybdopterin + 2 Sulfur-carrier protein (R09395, EC 2.8.1.12). Catalysed by molybdopterin synthase catalytic subunit: RHPLAN_14670.
4. Molybdopterin => Adenylated molybdopterin. ATP + Molybdopterin <=> Diphosphate + Adenylated molybdopterin (R09726, EC 2.7.7.75). Catalysed by molybdopterin adenylyltransferase: RHPLAN_25070.
5. Adenylated molybdopterin => Molybdoenzyme molybdenum cofactor. Adenylated molybdopterin + Molybdate <=> Molybdoenzyme molybdenum cofactor + AMP + H2O (R09735, EC 2.10.1.1). Catalysed by molybdopterin molybdotransferase: RHPLAN_10910, RHPLAN_10950, RHPLAN_10960, RHPLAN_39240.

[Further reactions]
GTP => 2,5-Diamino-6-(5-phospho-D-ribosylamino)pyrimidin-4(3H)-one. GTP + 4 H2O <=> Formate + 2,5-Diamino-6-(5-phospho-D-ribosylamino)pyrimidin-4(3H)-one + 2 Orthophosphate (R00425, EC 3.5.4.25). Catalysed by GTP cyclohydrolase II: RHPLAN_29930; 3,4-dihydroxy 2-butanone 4-phosphate synthase / GTP cyclohydrolase II: RHPLAN_26340.
7,8-Dihydroneopterin 3'-triphosphate => 6-Pyruvoyltetrahydropterin. 7,8-Dihydroneopterin 3'-triphosphate <=> 6-Pyruvoyltetrahydropterin + Triphosphate (R04286, EC 4.2.3.12). Catalysed by 6-pyruvoyltetrahydropterin/6-carboxytetrahydropterin synthase: RHPLAN_37990.
7,8-Dihydroneopterin => 7,8-Dihydroxanthopterin. 7,8-Dihydroneopterin + Oxygen <=> 7,8-Dihydroxanthopterin + Formate + Glycolaldehyde (R11037, EC 1.13.11.81). Catalysed by 7,8-dihydroneopterin aldolase/epimerase/oxygenase: RHPLAN_29000.
7,8-Dihydroneopterin <=> 7,8-Dihydromonapterin (R11073, EC 5.1.99.8). Catalysed by 7,8-dihydroneopterin aldolase/epimerase/oxygenase: RHPLAN_29000.
4-(beta-D-Ribofuranosyl)aniline 5'-phosphate + 6-Hydroxymethyl-7,8-dihydropterin diphosphate => N-[(7,8-Dihydropterin-6-yl)methyl]-4-(beta-D-ribofuranosyl)aniline 5'-phosphate. 6-Hydroxymethyl-7,8-dihydropterin diphosphate + 4-(beta-D-Ribofuranosyl)aniline 5'-phosphate <=> N-[(7,8-Dihydropterin-6-yl)methyl]-4-(beta-D-ribofuranosyl)aniline 5'-phosphate + Diphosphate (R10339, EC 2.5.1.105). Catalysed by 7,8-dihydropterin-6-yl-methyl-4-(beta-D-ribofuranosyl)aminobenzene 5'-phosphate synthase: RHPLAN_61900, RHPLAN_63490.
Dihydrofolate <=> Folate. Dihydrofolate + NAD+ <=> Folate + NADH + H+ (R02235, EC 1.5.1.3). Catalysed by dihydrofolate reductase: RHPLAN_57500.
Folate => Tetrahydrofolate. Tetrahydrofolate + 2 NAD+ <=> Folate + 2 NADH + 2 H+ (R00937, EC 1.5.1.3). Catalysed by dihydrofolate reductase: RHPLAN_57500.
Tetrahydrofolate <=> THF-L-glutamate. ATP + Tetrahydrofolate + L-Glutamate <=> ADP + Orthophosphate + THF-L-glutamate (R00942, EC 6.3.2.17). Catalysed by dihydrofolate synthase / folylpolyglutamate synthase: RHPLAN_03520.
Folate => Tetrahydrofolate. Tetrahydrofolate + 2 NADP+ <=> Folate + 2 NADPH + 2 H+ (R00940, EC 1.5.1.3). Catalysed by dihydrofolate reductase: RHPLAN_57500.
Dihydrofolate <=> Folate. Dihydrofolate + NADP+ <=> Folate + NADPH + H+ (R02236, EC 1.5.1.3). Catalysed by dihydrofolate reductase: RHPLAN_57500.
4a-Hydroxytetrahydrobiopterin => Dihydrobiopterin. 4a-Hydroxytetrahydrobiopterin <=> Dihydrobiopterin + H2O (R04734, EC 4.2.1.96). Catalysed by 4a-hydroxytetrahydrobiopterin dehydratase: RHPLAN_04210.
7,8-Dihydrobiopterin => Tetrahydrobiopterin. Tetrahydrobiopterin + NADP+ <=> 7,8-Dihydrobiopterin + NADPH + H+ (R11765, EC 1.5.1.3). Catalysed by dihydrofolate reductase: RHPLAN_57500.
Molybdoenzyme molybdenum cofactor => Guanylyl molybdenum cofactor. Molybdoenzyme molybdenum cofactor + GTP <=> Guanylyl molybdenum cofactor + Diphosphate (R11581, EC 2.7.7.77). Catalysed by molybdenum cofactor guanylyltransferase: RHPLAN_10900.
THF-polyglutamate <=> THF-polyglutamate. ATP + THF-polyglutamate(n) + L-Glutamate <=> ADP + Orthophosphate + THF-polyglutamate(n+1) (R04241, EC 6.3.2.17). Catalysed by dihydrofolate synthase / folylpolyglutamate synthase: RHPLAN_03520.

[Modules complete in this genome]
Tetrahydrofolate biosynthesis, GTP => THF (M00126)
Molybdenum cofactor biosynthesis, GTP => molybdenum cofactor (M00880)
PreQ1 biosynthesis, GTP => 7-Aminomethyl-7-deazaguanine (M00988)
